Organism: Solanum tuberosum
Source: MapMan bin assignment (Mercator4 v7, UniTato)

Genes assigned to this bin (5):
Soltu.DM.02G032780, Soltu.DM.04G020160, Soltu.DM.05G008160, Soltu.DM.05G008340, Soltu.DM.10G013650

MapMan bin: 26 > 10 > 2 > 5
Identifier: 26.10.2.5
Parent bin: 26 > 10 > 2
